A KEGG organism pathway
Organism: Lutimonas zeaxanthinifaciens (Prokaryotes > Bacteria > Bacteroidota > Lutimonas)
The steps and any description are KEGG's general ones. This genome's genes are matched to them by orthology.

[Reactions]
UDP-glucose <=> UDP-glucuronate. UDP-glucose + H2O + 2 NAD+ <=> UDP-glucuronate + 2 NADH + 2 H+ (R00286, EC 1.1.1.22). Catalysed by UDPglucose 6-dehydrogenase: QZH61_00750.
beta-D-Glucuronoside => D-Glucuronate. H2O + beta-D-Glucuronoside <=> D-Glucuronate + Alcohol (R01478, EC 3.2.1.31). Catalysed by beta-glucuronidase: QZH61_05970.
D-Glucuronate <=> D-Fructuronate (R01482, EC 5.3.1.12). Catalysed by glucuronate isomerase: uxaC (QZH61_15055).
D-Mannonate <=> 2-Dehydro-3-deoxy-D-gluconate. D-Mannonate <=> 2-Dehydro-3-deoxy-D-gluconate + H2O (R05606, EC 4.2.1.8). Catalysed by mannonate dehydratase: uxuA (QZH61_15050).
D-Galacturonate <=> D-Tagaturonate (R01983, EC 5.3.1.12). Catalysed by glucuronate isomerase: uxaC.
2,5-Dioxopentanoate => 2-Oxoglutarate. 2,5-Dioxopentanoate + NADP+ + H2O <=> 2-Oxoglutarate + NADPH + H+ (R00264, EC 1.2.1.26). Catalysed by 2,5-dioxopentanoate dehydrogenase: QZH61_13560.
4-Deoxy-L-threo-hex-4-enopyranuronate <=> 5-Dehydro-4-deoxy-D-glucuronate (R13196, EC 4.2.99.25). Catalysed by unsaturated pyranuronate lyase: QZH61_02200.
2-Dehydro-3-deoxy-D-gluconate <=> (4S)-4,6-Dihydroxy-2,5-dioxohexanoate. 2-Dehydro-3-deoxy-D-gluconate + NAD+ <=> (4S)-4,6-Dihydroxy-2,5-dioxohexanoate + NADH + H+ (R01542, EC 1.1.1.127). Catalysed by 2-dehydro-3-deoxy-D-gluconate 5-dehydrogenase: QZH61_14180.
D-Ribulose 5-phosphate <=> D-Xylulose 5-phosphate (R01529, EC 5.1.3.1). Catalysed by ribulose-phosphate 3-epimerase: rpe (QZH61_00435).

This pathway is Pentose and glucuronate interconversions - Lutimonas zeaxanthinifaciens.
KEGG pathway luy00040
Class: Metabolism > Carbohydrate metabolism
